N-acetylneuraminate degradation in Candidatus Enterococcus wittei

Class: Amino-sugar metabolism. Proteins placed by automatic annotation (unreviewed entries).

Sub-pathway: D-fructose 6-phosphate from N-acetylneuraminate
Step 3 of 5: N-acylglucosamine-6-phosphate 2-epimerase (EC 5.1.3.9). Genes: nanE (A5844_001869, A0A242JZ18)
  an N-acyl-D-glucosamine 6-phosphate = an N-acyl-D-mannosamine 6-phosphate [RHEA:23932]
Step 5 of 5: glucosamine-6-phosphate deaminase (EC 3.5.99.6). Genes: nagB (A5844_002047, A0A242JYF5)
  alpha-D-glucosamine 6-phosphate + H2O = beta-D-fructose 6-phosphate + NH4(+) [RHEA:12172]
